Menaquinone biosynthesis in Marinilongibacter aquaticus YYF0007

Genome GCF_020149935.1 (Bacteroidota); 8 of 12 orthologous groups present.

- MenF, Isochorismate synthase (COG1169; EC 5.4.4.2): LAG90_RS05655 (WP_261451321.1, 393 aa)
- MenD, 2-succinyl-5-enolpyruvyl-6-hydroxy-3-cyclohexene-1-carboxylate synthase (COG1165; EC 2.2.1.9): LAG90_RS02610 (WP_261450696.1, 554 aa)
- MenH, 2-succinyl-6-hydroxy-2,4-cyclohexadiene-1-carboxylate synthase (COG0596; EC 4.2.99.20): LAG90_RS02010 (WP_261450559.1, 320 aa), LAG90_RS05475 (WP_261451288.1, 255 aa), LAG90_RS07070 (WP_261451600.1, 254 aa), LAG90_RS10160 (WP_261447226.1, 240 aa), LAG90_RS15935 (WP_261449107.1, 260 aa)
- MenE/FadK, O-succinylbenzoic acid-CoA ligase (COG0318; EC 6.2.1.26): LAG90_RS04705 (WP_261451144.1, 356 aa), LAG90_RS13925 (WP_261448302.1, 564 aa), LAG90_RS16625 (WP_261449335.1, 450 aa)
- MenB, 1,4-dihydroxy-2-naphthoyl-CoA synthase (COG0447; EC 4.1.3.36): LAG90_RS11870 (WP_261447622.1, 280 aa)
- FadM, 1,4-dihydroxy-2-naphthoyl-CoA hydrolase (COG0824; EC 3.1.2.28): LAG90_RS09395 (WP_261452177.1, 134 aa), LAG90_RS19215 (WP_261450001.1, 139 aa)
- MenA, 1,4-dihydroxy-2-naphthoate polyprenyltransferase (COG1575; EC 2.5.1.74): LAG90_RS15260 (WP_261448879.1, 292 aa)
- MtnN, Futalosine hydrolase (COG0775; EC 3.2.2.26): LAG90_RS08200 (WP_261451907.1, 258 aa)
Not found in this genome: MenC (COG1441), MqnA (COG1427), Add (COG1816), MqnD (COG2107)
